Phytohormone action > auxin > perception and signal transduction > substrate adaptor of SCF ubiquitin ligase (TIR1/AFB)
Sorghum bicolor, MapMan bin assignment (PLAZA 5.0)

Identifier: 11.2.2.1
Parent bin: Phytohormone action > auxin > perception and signal transduction

Genes assigned to this bin (5):
LOC8057642, LOC8069501, LOC8072008, LOC8075184, LOC8083114
